L-proline degradation into L-glutamate in Cytospora chrysosperma

Class: Amino-acid degradation. Proteins placed by automatic annotation (unreviewed entries).

Sub-pathway: L-glutamate from L-proline
Step 2 of 2: L-glutamate gamma-semialdehyde dehydrogenase (EC 1.2.1.88). Genes: VSDG_08006 (A0A423VIZ2)
  L-glutamate 5-semialdehyde + NAD(+) + H2O = L-glutamate + NADH + 2 H(+) [RHEA:30235]
